A KEGG organism pathway
Organism: Spathaspora passalidarum (Eukaryotes > Fungi > Ascomycetes > Pichiomycetes)
Projected from a reference pathway through KEGG orthologs, so not all of it need apply to this organism.

## Reaction sequence 1
1) Phosphatidylethanolamine => Phosphatidyl-N-methylethanolamine. S-Adenosyl-L-methionine + Phosphatidylethanolamine <=> S-Adenosyl-L-homocysteine + Phosphatidyl-N-methylethanolamine (R02056, EC 2.1.1.17). Catalysed by phosphatidylethanolamine/phosphatidyl-N-methylethanolamine N-methyltransferase: SPAPADRAFT_56542; phosphatidylethanolamine N-methyltransferase: SPAPADRAFT_54514.
2) Phosphatidyl-N-methylethanolamine => Phosphatidyl-N-dimethylethanolamine. S-Adenosyl-L-methionine + Phosphatidyl-N-methylethanolamine <=> S-Adenosyl-L-homocysteine + Phosphatidyl-N-dimethylethanolamine (R03424, EC 2.1.1.71). Catalysed by phosphatidylethanolamine/phosphatidyl-N-methylethanolamine N-methyltransferase: SPAPADRAFT_56542.
3) Phosphatidyl-N-dimethylethanolamine => Phosphatidylcholine. S-Adenosyl-L-methionine + Phosphatidyl-N-dimethylethanolamine <=> S-Adenosyl-L-homocysteine + Phosphatidylcholine (R01320, EC 2.1.1.71). Catalysed by phosphatidylethanolamine/phosphatidyl-N-methylethanolamine N-methyltransferase: SPAPADRAFT_56542.

## Reaction sequence 2
1) Ethanolamine => Ethanolamine phosphate. ATP + Ethanolamine <=> ADP + Ethanolamine phosphate (R01468, EC 2.7.1.82). Catalysed by ethanolamine kinase: SPAPADRAFT_52945.
2) Ethanolamine phosphate => CDP-ethanolamine. CTP + Ethanolamine phosphate <=> Diphosphate + CDP-ethanolamine (R02038, EC 2.7.7.14). Catalysed by ethanolamine-phosphate cytidylyltransferase: SPAPADRAFT_60920.
3) CDP-ethanolamine => Phosphatidylethanolamine. CDP-ethanolamine + 1,2-Diacyl-sn-glycerol <=> CMP + Phosphatidylethanolamine (R02057, EC 2.7.8.1). Catalysed by ethanolaminephosphotransferase: SPAPADRAFT_63683.

## Reaction sequence 3
1) Phosphatidate => CDP-diacylglycerol. CTP + Phosphatidate <=> Diphosphate + CDP-diacylglycerol (R01799, EC 2.7.7.41). Catalysed by phosphatidate cytidylyltransferase: SPAPADRAFT_61264.
2) CDP-diacylglycerol => Phosphatidylserine. CDP-diacylglycerol + L-Serine <=> CMP + Phosphatidylserine (R01800, EC 2.7.8.8). Catalysed by CDP-diacylglycerol---serine O-phosphatidyltransferase: SPAPADRAFT_58460.
3) Phosphatidylserine => Phosphatidylethanolamine. Phosphatidylserine <=> Phosphatidylethanolamine + CO2 (R02055, EC 4.1.1.65). Catalysed by phosphatidylserine decarboxylase: SPAPADRAFT_156773, SPAPADRAFT_47863.

## Reaction sequence 4 (genes listed for only part of it)
1) Choline => Choline phosphate. ATP + Choline <=> ADP + Choline phosphate (R01021, EC 2.7.1.32). Catalysed by choline kinase: SPAPADRAFT_62195.
2) Choline phosphate => CDP-choline. CTP + Choline phosphate <=> Diphosphate + CDP-choline (R01890, EC 2.7.7.15). Catalysed by choline-phosphate cytidylyltransferase: SPAPADRAFT_62569.
3) CDP-choline => Phosphatidylcholine. Reaction R01321. No gene is listed for this step.

## Further reactions
Phosphatidylcholine => Phosphatidate. Phosphatidylcholine + H2O <=> Phosphatidate + Choline (R01310, EC 3.1.4.4). Catalysed by phospholipase D1/2: SPAPADRAFT_67029.
Phosphatidate => 1,2-Diacyl-sn-glycerol. Phosphatidate + H2O <=> 1,2-Diacyl-sn-glycerol + Orthophosphate (R02239, EC 3.1.3.4). Catalysed by phosphatidate phosphatase LPIN: SPAPADRAFT_60856; diacylglycerol diphosphate phosphatase / phosphatidate phosphatase: SPAPADRAFT_130756, SPAPADRAFT_143676, SPAPADRAFT_144656, SPAPADRAFT_61508.
1,2-Diacyl-sn-glycerol => Diacylglycerylhomoserine. 1,2-Diacyl-sn-glycerol + S-Adenosyl-L-methionine <=> Diacylglycerylhomoserine + 5'-Methylthioadenosine (R09072). Catalysed by betaine lipid synthase: SPAPADRAFT_53484.
Diacylglycerylhomoserine => Diacylglyceryl-N,N,N-trimethylhomoserine. Diacylglycerylhomoserine + 3 S-Adenosyl-L-methionine <=> Diacylglyceryl-N,N,N-trimethylhomoserine + 3 S-Adenosyl-L-homocysteine (R09073). Catalysed by betaine lipid synthase: SPAPADRAFT_53484.
1,2-Diacyl-sn-glycerol => Phosphatidate. CTP + 1,2-Diacyl-sn-glycerol <=> CDP + Phosphatidate (R09944, EC 2.7.1.174). Catalysed by diacylglycerol kinase (CTP): SPAPADRAFT_60969.
Phosphatidylcholine => 1-Acyl-sn-glycero-3-phosphocholine. Phosphatidylcholine + H2O <=> 1-Acyl-sn-glycero-3-phosphocholine + Fatty acid (R01315, EC 3.1.1.4). Catalysed by TAG lipase / steryl ester hydrolase / phospholipase A2 / LPA acyltransferase: SPAPADRAFT_51244.
1-Acyl-sn-glycero-3-phosphocholine => Phosphatidylcholine. Acyl-CoA + 1-Acyl-sn-glycero-3-phosphocholine <=> CoA + Phosphatidylcholine (R01318, EC 2.3.1.23). Catalysed by lysophospholipid acyltransferase: SPAPADRAFT_60345.
1-Acyl-sn-glycero-3-phosphocholine => sn-Glycero-3-phosphocholine. 1-Acyl-sn-glycero-3-phosphocholine + H2O <=> sn-Glycero-3-phosphocholine + Fatty acid (R02746, EC 3.1.1.5). Catalysed by lysophospholipid hydrolase: SPAPADRAFT_49048.
sn-Glycero-3-phosphocholine => sn-Glycerol 3-phosphate + Choline. sn-Glycero-3-phosphocholine + H2O <=> Choline + sn-Glycerol 3-phosphate (R01030, EC 3.1.4.46). Catalysed by glycerophosphodiester phosphodiesterase: SPAPADRAFT_142062.
sn-Glycerol 3-phosphate <=> Glycerone phosphate. sn-Glycerol 3-phosphate + NAD+ <=> Glycerone phosphate + NADH + H+ (R00842, EC 1.1.1.8). Catalysed by glycerol-3-phosphate dehydrogenase (NAD+): SPAPADRAFT_60112, GPD1 (SPAPADRAFT_63272).
Acylglycerone phosphate => 1-Acyl-sn-glycerol 3-phosphate. 1-Acyl-sn-glycerol 3-phosphate + NADP+ <=> Acylglycerone phosphate + NADPH + H+ (R02756, EC 1.1.1.101). Catalysed by 1-acylglycerone phosphate reductase: SPAPADRAFT_130826, SPAPADRAFT_57303, SPAPADRAFT_61958.
1-Acyl-sn-glycerol 3-phosphate => Phosphatidate. Phosphatidate + CoA <=> 1-Acyl-sn-glycerol 3-phosphate + Acyl-CoA (R02241, EC 2.3.1.51). Catalysed by lysophosphatidate acyltransferase: SPAPADRAFT_141322; lysophospholipid acyltransferase: SPAPADRAFT_60345; TAG lipase / steryl ester hydrolase / phospholipase A2 / LPA acyltransferase: SPAPADRAFT_51244; 1-acylglycerol-3-phosphate O-acyltransferase: SPAPADRAFT_53362.
sn-Glycerol 3-phosphate <=> Glycerone phosphate. sn-Glycerol 3-phosphate + FAD <=> Glycerone phosphate + FADH2 (R00848, EC 1.1.5.3). Catalysed by glycerol-3-phosphate dehydrogenase: GUT2 (SPAPADRAFT_58979).
sn-Glycerol 3-phosphate => 1-Acyl-sn-glycerol 3-phosphate. sn-Glycerol 3-phosphate + Acyl-CoA <=> 1-Acyl-sn-glycerol 3-phosphate + CoA (R00851, EC 2.3.1.15). Catalysed by glycerol-3-phosphate O-acyltransferase / dihydroxyacetone phosphate acyltransferase: SPAPADRAFT_136811, SPAPADRAFT_61887.
2-Acyl-sn-glycero-3-phosphocholine => sn-Glycero-3-phosphocholine. 2-Acyl-sn-glycero-3-phosphocholine + H2O <=> sn-Glycero-3-phosphocholine + Fatty acid (R02747, EC 3.1.1.5). Catalysed by lysophospholipid hydrolase: SPAPADRAFT_49048.
Phosphatidylethanolamine => Phosphatidate. Phosphatidylethanolamine + H2O <=> Ethanolamine + Phosphatidate (R02051, EC 3.1.4.4). Catalysed by phospholipase D1/2: SPAPADRAFT_67029.
Phosphatidylethanolamine => 1-Acyl-sn-glycero-3-phosphoethanolamine. Phosphatidylethanolamine + H2O <=> 1-Acyl-sn-glycero-3-phosphoethanolamine + Fatty acid (R02053, EC 3.1.1.4). Catalysed by TAG lipase / steryl ester hydrolase / phospholipase A2 / LPA acyltransferase: SPAPADRAFT_51244.
1-Acyl-sn-glycero-3-phosphoethanolamine => sn-Glycero-3-phosphoethanolamine. 1-Acyl-sn-glycero-3-phosphoethanolamine + H2O <=> Fatty acid + sn-Glycero-3-phosphoethanolamine (R03416, EC 3.1.1.5). Catalysed by lysophospholipid hydrolase: SPAPADRAFT_49048.
sn-Glycero-3-phosphoethanolamine => Ethanolamine + sn-Glycerol 3-phosphate. sn-Glycero-3-phosphoethanolamine + H2O <=> Ethanolamine + sn-Glycerol 3-phosphate (R01470, EC 3.1.4.46). Catalysed by glycerophosphodiester phosphodiesterase: SPAPADRAFT_142062.
1-Acyl-sn-glycero-3-phosphoethanolamine => Phosphatidylethanolamine. Phosphatidylethanolamine + CoA <=> 1-Acyl-sn-glycero-3-phosphoethanolamine + Acyl-CoA (R04480, EC 2.3.1.23). Catalysed by lysophospholipid acyltransferase: SPAPADRAFT_60345.
2-Acyl-sn-glycero-3-phosphoethanolamine => sn-Glycero-3-phosphoethanolamine. 2-Acyl-sn-glycero-3-phosphoethanolamine + H2O <=> Fatty acid + sn-Glycero-3-phosphoethanolamine (R03417, EC 3.1.1.5). Catalysed by lysophospholipid hydrolase: SPAPADRAFT_49048.
CDP-diacylglycerol => Phosphatidylglycerophosphate. CDP-diacylglycerol + sn-Glycerol 3-phosphate <=> CMP + Phosphatidylglycerophosphate (R01801, EC 2.7.8.5). Catalysed by CDP-diacylglycerol---glycerol-3-phosphate 3-phosphatidyltransferase: SPAPADRAFT_63807.
Phosphatidylglycerophosphate => Phosphatidylglycerol. Phosphatidylglycerophosphate + H2O <=> Phosphatidylglycerol + Orthophosphate (R02029, EC 3.1.3.27). Catalysed by phosphatidylglycerophosphatase: SPAPADRAFT_63212.
Phosphatidylglycerol => 1,2-Diacyl-sn-glycerol + 1,2-Diacyl-sn-glycerol. Phosphatidylglycerol + H2O <=> 1,2-Diacyl-sn-glycerol + sn-Glycerol 3-phosphate (R02027, EC 3.1.4.-). Catalysed by phosphatidylglycerol phospholipase C: SPAPADRAFT_63287.
CDP-diacylglycerol + Phosphatidylglycerol => Cardiolipin. Phosphatidylglycerol + CDP-diacylglycerol <=> Cardiolipin + CMP (R02030, EC 2.7.8.41). Catalysed by cardiolipin synthase (CMP-forming): SPAPADRAFT_53068.
Cardiolipin => Monolysocardiolipin. Cardiolipin + H2O <=> Monolysocardiolipin + Fatty acid (R09038, EC 3.1.1.-). Catalysed by cardiolipin-specific phospholipase: SPAPADRAFT_60173, SPAPADRAFT_63713, SPAPADRAFT_73056.
Monolysocardiolipin => Cardiolipin. Acyl-CoA + Monolysocardiolipin <=> CoA + Cardiolipin (R09037, EC 2.3.1.-). Catalysed by monolysocardiolipin acyltransferase: SPAPADRAFT_60127.
CDP-diacylglycerol => 1-Phosphatidyl-D-myo-inositol. CDP-diacylglycerol + myo-Inositol <=> CMP + 1-Phosphatidyl-D-myo-inositol (R01802, EC 2.7.8.11). Catalysed by CDP-diacylglycerol--inositol 3-phosphatidyltransferase: SPAPADRAFT_130659.
1-Acylglycerophosphoinositol => 1-Phosphatidyl-D-myo-inositol. Acyl-CoA + 1-Acylglycerophosphoinositol <=> CoA + 1-Phosphatidyl-D-myo-inositol (R09034, EC 2.3.1.-). Catalysed by lysophospholipid acyltransferase: SPAPADRAFT_60345.
1-Acyl-sn-glycero-3-phosphoserine => Phosphatidylserine. Acyl-CoA + 1-Acyl-sn-glycero-3-phosphoserine <=> CoA + Phosphatidylserine (R09035, EC 2.3.1.-). Catalysed by lysophospholipid acyltransferase: SPAPADRAFT_60345.
1-Acyl-sn-glycero-3-phosphoglycerol => Phosphatidylglycerol. Acyl-CoA + 1-Acyl-sn-glycero-3-phosphoglycerol <=> CoA + Phosphatidylglycerol (R09036, EC 2.3.1.-). Catalysed by lysophospholipid acyltransferase: SPAPADRAFT_60345.

## Other genes on the map
SPAPADRAFT_135467: phospholipase B2 [K13333; EC 3.1.1.5]
SPAPADRAFT_143669: phospholipase B [K13333; EC 3.1.1.5]
SPAPADRAFT_157441: phospholipase B1 [K13333; EC 3.1.1.5]
SPAPADRAFT_157443: lysophospholipase 2 [K13333; EC 3.1.1.5]
SPAPADRAFT_157445: phospholipase B2 [K13333; EC 3.1.1.5]
SPAPADRAFT_48897: phospholipase B [K13333; EC 3.1.1.5]
SPAPADRAFT_70053: hypothetical protein [K13333; EC 3.1.1.5]
SPAPADRAFT_71358: phospholipase B [K13333; EC 3.1.1.5]

## Compounds on the reference map, across all species
Acyl-CoA; L-Serine; Acetaldehyde; sn-Glycerol 3-phosphate; Glycerone phosphate; Choline; Phosphatidylcholine; Ethanolamine; CDP-diacylglycerol; CDP-choline; Phosphatidylglycerol; Ethanolamine phosphate; Phosphatidylethanolamine; Phosphatidate; CDP-glycerol; CDP-ethanolamine; Choline phosphate; sn-Glycerol 1-phosphate; 1,2-Diacyl-sn-glycerol; sn-Glycero-3-phosphocholine; 1-Acyl-sn-glycerol 3-phosphate; 1-Phosphatidyl-D-myo-inositol; N-Methylethanolamine phosphate; sn-Glycero-3-phosphoethanolamine; Phosphatidyl-N-methylethanolamine; Acetylcholine; Phosphatidylserine; Acylglycerone phosphate; 1-Acylglycerophosphoinositol; L-Serine-phosphoethanolamine; Phosphatidylglycerophosphate; 2-Acyl-sn-glycerol 3-phosphate; 1-Acyl-sn-glycero-3-phosphocholine; 2-Acyl-sn-glycero-3-phosphocholine; Phosphatidyl-N-dimethylethanolamine; 1-Acyl-sn-glycero-3-phosphoethanolamine; 3-(O-Geranylgeranyl)-sn-glycerol 1-phosphate; 2,3-Bis-(O-geranylgeranyl)-sn-glycerol 1-phosphate; 2-Acyl-sn-glycero-3-phosphoethanolamine; 2-Acyl-sn-glycero-3-phosphoserine; Aminoacyl-phosphatidylglycerol; Cardiolipin; Triethanolamine; Diethanolamine; Phosphodimethylethanolamine; CDP-2,3-bis-(O-geranylgeranyl)-sn-glycerol; 1-Acyl-sn-glycero-3-phosphoserine; 1-Acyl-sn-glycero-3-phosphoglycerol; Monolysocardiolipin; Diacylglycerylhomoserine; Diacylglyceryl-N,N,N-trimethylhomoserine; 2,3-Bis-(O-geranylgeranyl)-sn-glycero-1-phospho-L-serine; 2,3-Bis-(O-phytanyl)-sn-glycerol 1-phosphate; Heptaprenylglyceryl phosphate; Heptaprenylglycerol; Diacetylheptaprenylglycerol

Name of this pathway: Glycerophospholipid metabolism - Spathaspora passalidarum
KEGG pathway spaa00564
Class: Metabolism > Lipid metabolism

## Modules complete in this genome
Phosphatidylcholine (PC) biosynthesis, PE => PC (M00091)
Phosphatidylethanolamine (PE) biosynthesis, ethanolamine => PE (M00092)
Phosphatidylethanolamine (PE) biosynthesis, PA => PS => PE (M00093)

## Related pathways
Glycolysis / Gluconeogenesis; Glycine, serine and threonine metabolism; Glycerolipid metabolism; Inositol phosphate metabolism; Glycosylphosphatidylinositol (GPI)-anchor biosynthesis; Ether lipid metabolism; Pyruvate metabolism
